LPS lipid A biosynthesis in Streptomyces rubrolavendulae

Class: Bacterial outer membrane biogenesis. Proteins placed by automatic annotation (unreviewed entries).

Member: glucosamine-1-phosphate N-acetyltransferase (EC 2.3.1.157); UDP-N-acetylglucosamine diphosphorylase (EC 2.7.7.23). Genes: glmU (A4G23_02151, A0A1D8G1I5)
  alpha-D-glucosamine 1-phosphate + acetyl-CoA = N-acetyl-alpha-D-glucosamine 1-phosphate + CoA + H(+) [RHEA:13725]
  N-acetyl-alpha-D-glucosamine 1-phosphate + UTP + H(+) = UDP-N-acetyl-alpha-D-glucosamine + diphosphate [RHEA:13509]
